# Protein modification > phosphorylation > protein kinase (TLK)

Organism: Avicennia marina
Source: MapMan bin assignment (PLAZA 5.0)

Genes assigned to this bin (2):
- MSTRG.18803
- MSTRG.20999

Identifier: 18.4.20
Parent bin: Protein modification > phosphorylation
